Organism: Acidithiobacillus thiooxidans ATCC 19377. Proteins placed by automatic annotation (unreviewed entries).

Sub-pathway: L-tryptophan from chorismate
Step 1 of 5: anthranilate synthase (EC 4.1.3.27). Genes: trpE (GCD22_03677, A0A5P9XVX6)
  chorismate + L-glutamine = anthranilate + pyruvate + L-glutamate + H(+) [RHEA:21732]
Step 2 of 5: anthranilate phosphoribosyltransferase (EC 2.4.2.18). Genes: trpD (GCD22_03681, A0A5P9XVD2)
  N-(5-phospho-beta-D-ribosyl)anthranilate + diphosphate = 5-phospho-alpha-D-ribose 1-diphosphate + anthranilate [RHEA:11768]
Step 3 of 5: phosphoribosylanthranilate isomerase (EC 5.3.1.24). Genes: trpF (GCD22_02878, A0A543Q412)
  N-(5-phospho-beta-D-ribosyl)anthranilate = 1-(2-carboxyphenylamino)-1-deoxy-D-ribulose 5-phosphate [RHEA:21540]
Step 4 of 5: indole-3-glycerol-phosphate synthase (EC 4.1.1.48). Genes: trpC (GCD22_03682, A0A5P9XVN4)
  1-(2-carboxyphenylamino)-1-deoxy-D-ribulose 5-phosphate + H(+) = (1S,2R)-1-C-(indol-3-yl)glycerol 3-phosphate + CO2 + H2O [RHEA:23476]
Step 5 of 5: tryptophan synthase (EC 4.2.1.20). Genes: trpB (GCD22_02877, A0A543Q423), trpA (GCD22_02876, A0A5P9XUJ4)
  (1S,2R)-1-C-(indol-3-yl)glycerol 3-phosphate + L-serine = D-glyceraldehyde 3-phosphate + L-tryptophan + H2O [RHEA:10532]

Pathway: L-tryptophan biosynthesis (amino-acid biosynthesis) in Acidithiobacillus thiooxidans ATCC 19377.
